Fructose and mannose metabolism - Plasmodium vivax
KEGG pathway pvx00051
Organism: Plasmodium vivax (Eukaryotes > Protists > Alveolates > Apicomplexans)
Projected from a reference pathway through KEGG orthologs, so not all of it need apply to this organism.
Class: Metabolism > Carbohydrate metabolism

GDP-Man biosynthesis, Man => GDP-Man (module M01015, complete in this genome)
(1) D-Mannose => D-Mannose 6-phosphate. ATP + D-Mannose <=> ADP + D-Mannose 6-phosphate (R01326, EC 2.7.1.1). Catalysed by hexokinase: PVX_114315.
(2) D-Mannose 6-phosphate <=> D-Mannose 1-phosphate (R01818, EC 5.4.2.8). Catalysed by phosphomannomutase: PVX_001740.
(3) D-Mannose 1-phosphate => GDP-mannose. GTP + D-Mannose 1-phosphate <=> Diphosphate + GDP-mannose (R00885, EC 2.7.7.13). Catalysed by mannose-1-phosphate guanylyltransferase: PVX_085435.

GDP-L-Fuc biosynthesis, GDP-Man => GDP-L-Fuc (module M01016, complete in this genome)
(1) GDP-mannose => GDP-4-dehydro-6-deoxy-D-mannose. GDP-mannose <=> GDP-4-dehydro-6-deoxy-D-mannose + H2O (R00888, EC 4.2.1.47). Catalysed by GDPmannose 4,6-dehydratase: PVX_123080.
(2) GDP-4-dehydro-6-deoxy-D-mannose => GDP-L-fucose. GDP-L-fucose + NADP+ <=> GDP-4-dehydro-6-deoxy-D-mannose + NADPH + H+ (R05692, EC 1.1.1.271). Catalysed by GDP-L-fucose synthase: PVX_094915.

Further reactions
  D-Fructose => D-Fructose 6-phosphate. ATP + D-Fructose <=> ADP + D-Fructose 6-phosphate (R00760, EC 2.7.1.1). Catalysed by hexokinase: PVX_114315.
  D-Fructose 6-phosphate => D-Fructose 1,6-bisphosphate. ATP + D-Fructose 6-phosphate <=> ADP + D-Fructose 1,6-bisphosphate (R00756, EC 2.7.1.11). Catalysed by 6-phosphofructokinase: PVX_099200.
  D-Fructose 1,6-bisphosphate <=> D-Glyceraldehyde 3-phosphate. D-Fructose 1,6-bisphosphate <=> Glycerone phosphate + D-Glyceraldehyde 3-phosphate (R01068, EC 4.1.2.13). Catalysed by fructose-bisphosphate aldolase, class I: PVX_118255.
  D-Glyceraldehyde 3-phosphate <=> Glycerone phosphate (R01015, EC 5.3.1.1). Catalysed by triosephosphate isomerase (TIM): PVX_095295, PVX_118495.
  D-Fructose 1-phosphate <=> Glycerone phosphate + D-Glyceraldehyde (R02568, EC 4.1.2.13). Catalysed by fructose-bisphosphate aldolase, class I: PVX_118255.

Compounds on the reference map, across all species
D-Fructose 6-phosphate; D-Fructose; GDP-mannose; Glycerone phosphate; D-Glyceraldehyde 3-phosphate; D-Mannose; (S)-Lactate; L-Sorbose; alpha-D-Glucose; D-Mannose 6-phosphate; GDP-L-fucose; D-Fructose 1,6-bisphosphate; Mannitol; (S)-Lactaldehyde; Mannan; L-Rhamnose; D-Glyceraldehyde; D-Mannose 1-phosphate; D-Mannitol 1-phosphate; beta-D-Fructose 2,6-bisphosphate; D-Sorbitol; L-Rhamnulose; GDP-D-mannuronate; L-Fucose; D-Fructose 1-phosphate; Sorbitol 6-phosphate; L-Fuculose 1-phosphate; L-Rhamnulose 1-phosphate; GDP-4-dehydro-6-deoxy-D-mannose; Fructan; D-Allose; L-Fuconate; L-Fuculose; (Alginate)n; L-Rhamnonate; L-Rhamnofuranose; 1,4-beta-D-Mannan; Sorbose 1-phosphate; D-Allose 6-phosphate; GDP-6-deoxy-D-talose; L-Fucose 1-phosphate; L-Rhamnono-1,4-lactone; GDP-6-deoxy-D-mannose; beta-D-Fructose 2-phosphate; 2-Dehydro-3-deoxy-L-fuconate; 2-Dehydro-3-deoxy-L-rhamnonate; (beta-D-Mannuronate)n; Oligouronide with 4-deoxy-alpha-L-erythro-hex-4-enopyranuronosyl group; ADP-mannose; 2-(alpha-D-Mannosyl)-3-phosphoglycerate; 2-O-(alpha-D-Mannosyl)-D-glycerate; L-Fucono-1,5-lactone; D-Allulose 6-phosphate; 2,4-Diketo-3-deoxy-L-fuconate; beta-L-Fucopyranose

Modules complete in this genome
  GDP-L-Fuc biosynthesis, GDP-Man => GDP-L-Fuc (M01016)
  GDP-Man biosynthesis, Man => GDP-Man (M01015)

Related pathways
  Glycolysis / Gluconeogenesis; Galactose metabolism; N-Glycan biosynthesis; Amino sugar and nucleotide sugar metabolism; Pyruvate metabolism
